Organism: Physcomitrium patens
Source: MapMan bin assignment (MapMan store resource 542)

Genes assigned to this bin (2):
- pp3c17_14090v3.1
- pp3c1_23960v3.1

MapMan bin: Cell division > cytokinesis > cell-plate formation > SNARE cell-plate vesicle fusion complex > Qa-SNARE component KNOLLE
Identifier: 13.4.2.3.1
Parent bin: Cell division > cytokinesis > cell-plate formation > SNARE cell-plate vesicle fusion complex
